A KEGG organism pathway
Organism: Salmonella bongori NCTC 12419 (Prokaryotes > Bacteria > Enterobacteria > Salmonella)
Derived from the reference map by orthology, which does not show that the pathway is active here.

[Reactions]
- 2,5-Dichloro-carboxymethylenebut-2-en-4-olide => 2,5-Dichloro-4-oxohex-2-enedioate. 2,5-Dichloro-carboxymethylenebut-2-en-4-olide + H2O <=> 2,5-Dichloro-4-oxohex-2-enedioate (R06835, EC 3.1.1.45). Catalysed by carboxymethylenebutenolidase: ysgA (SBG_3500).
- cis-2-Chloro-4-carboxymethylenebut-2-en-1,4-olide => 2-Chloromaleylacetate. cis-2-Chloro-4-carboxymethylenebut-2-en-1,4-olide + H2O <=> 2-Chloromaleylacetate (R05511, EC 3.1.1.45). Catalysed by carboxymethylenebutenolidase: ysgA.
- trans-4-Carboxymethylenebut-2-en-4-olide => 2-Maleylacetate. trans-4-Carboxymethylenebut-2-en-4-olide + H2O <=> 2-Maleylacetate (R06838, EC 3.1.1.45). Catalysed by carboxymethylenebutenolidase: ysgA.
- cis-4-Carboxymethylenebut-2-en-4-olide => 2-Maleylacetate. cis-4-Carboxymethylenebut-2-en-4-olide + H2O <=> 2-Maleylacetate (R03893, EC 3.1.1.45). Catalysed by carboxymethylenebutenolidase: ysgA.
- Protoanemonin => cis-Acetylacrylate. Protoanemonin + H2O <=> cis-Acetylacrylate (R05510, EC 3.1.1.45). Catalysed by carboxymethylenebutenolidase: ysgA.
- 2,3,5-Trichlorodienelactone => 2,3,5-Trichloromaleylacetate. 2,3,5-Trichlorodienelactone + H2O <=> 2,3,5-Trichloromaleylacetate (R09136, EC 3.1.1.45). Catalysed by carboxymethylenebutenolidase: ysgA.

Name of this pathway: Chlorocyclohexane and chlorobenzene degradation - Salmonella bongori NCTC 12419
KEGG pathway sbg00361
Class: Metabolism > Xenobiotics biodegradation and metabolism
